Organism: Fragaria vesca
Source: MapMan bin assignment (PLAZA 5.0)

Genes assigned to this bin (1):
- FvH4_3g10030

MapMan bin: RNA processing > pre-mRNA splicing > U2-type-intron-specific major spliceosome > U2 small nuclear ribonucleoprotein particle (snRNP) > pre-mRNA splicing factor (SFPS/DRT111)
Identifier: 16.2.1.2.8
Parent bin: RNA processing > pre-mRNA splicing > U2-type-intron-specific major spliceosome > U2 small nuclear ribonucleoprotein particle (snRNP)
